Pathway: Vancomycin resistance - Bacillus weihaiensis
KEGG pathway bwh01502
Organism: Bacillus weihaiensis (Prokaryotes > Bacteria > Bacilli > Bacillus)
Projected from a reference pathway through KEGG orthologs, so not all of it need apply to this organism.
Class: Human Diseases > Drug resistance: antimicrobial

Genes:
A9C19_18720: D-alanine--D-alanine ligase A [K01921; EC 6.3.2.4]
A9C19_18660: alanine racemase [K01775; EC 5.1.1.1]
A9C19_18715: UDP-N-acetylmuramoyl-tripeptide--D-alanyl-D-alanine ligase [K01929; EC 6.3.2.10]
A9C19_11635: phospho-N-acetylmuramoyl-pentapeptide-transferase [K01000; EC 2.7.8.13]
A9C19_11620: undecaprenyldiphospho-muramoylpentapeptide beta-N-acetylglucosaminyltransferase [K02563; EC 2.4.1.227]
A9C19_08190: peptidase M15 [K07260; EC 3.4.17.14]
